Organism: Providencia stuartii ATCC 25827
Category: Metabolite Pathway / Metabolic
Propagated by homology from SMP0002076

## Summary
Most bacteria, including Escherichia coli, are composed of murein which protects and stabilizes the cell wall. Over half of the murein is broken down by Escherichia coli and recycled for the next generation. The main muropeptide is GlcNAc-anhydro-N-acetylmuramic acid (anhMurNAc)-l-Ala-γ-d-Glu-meso-Dap-d-Ala which enters the cytoplasm by AmpG protein. The peptide is then released from the muropeptide. 1,6-Anhydro-N-acetylmuramic acid (anhMurNAc) is recycled by its conversion to N-acetylglucosamine-phosphate (GlcNAc-P). The sugar is phosphorylated by anhydro-N-acetylmuramic acid kinase (AnmK) to produce MurNAc-P. Etherase cleaves MurNAc-P to produce N-acetyl-D-glucosamine 6-phosphate. The product can undergo further degradation or be recycled into peptidoglycan monomers. The pathway's final product is a peptidoglycan biosynthesis precursor, UDP-N-acetyl-α-D-muramate. The enzyme muropeptide ligase (mpl), attaches the recovered Ala-Glu-DAP tripeptide to the precursor UDP-N-acetyl-α-D-muramate to return to the peptide to the peptidoglycan biosynthetic pathway to synthesize the cell wall.

## Reactions among these elements
1. N-Acetylmuramate 6-phosphate + Water <=> N-Acetyl-D-Glucosamine 6-Phosphate + D-Lactic acid; catalyst: N-acetylmuramic acid 6-phosphate etherase
2. N-Acetyl-D-Glucosamine 6-Phosphate + Water => D-glucosamine 6-phosphate + Acetic acid; catalyst: N-acetylglucosamine-6-phosphate deacetylase

## Proteins
Beta-hexosaminidase; N-acetylmuramoyl-L-alanine amidase; N-acetylmuramic acid 6-phosphate etherase; N-acetylglucosamine-6-phosphate deacetylase; 1,6-anhydro-N-acetylmuramyl-L-alanine amidase AmpD

## Genes in the diagram
lpxD, nagZ, PROSTU_04022, murQ, nagA, PROSTU_00496

## Compounds and other labels in the diagram
1,6-anhydro-N-acetyl-β-muramate; Acetic acid; Acetyl-CoA; Adenosine diphosphate; Adenosine triphosphate; Coenzyme A; D-glucosamine 6-phosphate; D-Lactic acid; diphosphate; GlcNAc-1,6-anhMurNAc-L-Ala-?-D-Glu-DAP-D-Ala; Glucosamine-1P; Hydrogen Ion; L-Ala-γ-D-Glu-DAP-D-Ala; Lipopolysaccharide; N-Acetyl-D-glucosamine; N-Acetyl-D-Glucosamine 6-Phosphate; N-Acetyl-glucosamine 1-phosphate; N-acetyl-β-D-glucosamine(anhydrous)-N-acetylmuramate; N-Acetylmuramate 6-phosphate; udp-3-o-(3-hydroxymyristoyl)glucosamine; Uridine diphosphate-N-acetylglucosamine; Uridine triphosphate; Water

Pathway: 1,6-Anhydro-N-acetylmuramic Acid Recycling (SMP0479464, PW501454)